A KEGG organism pathway
Organism: Proteus penneri (Prokaryotes > Bacteria > Enterobacteria > Proteus)
The steps and any description are KEGG's general ones. This genome's genes are matched to them by orthology.
Only part of this genome's gene assignments is listed here.

## Genes
  flgA (I6G31_16535): flagellar basal body P-ring formation protein FlgA [K02386]
  flgB (I6G31_16540): flagellar basal body rod protein FlgB [K02387]
  flgC (I6G31_16545): flagellar basal body rod protein FlgC [K02388]
  I6G31_16550: flagellar hook assembly protein FlgD [K02389]
  flgE (I6G31_16555): flagellar hook protein FlgE [K02390]
  I6G31_16560: flagellar basal body rod protein FlgF [K02391]
  flgG (I6G31_16565): flagellar basal-body rod protein FlgG [K02392]
  flgH (I6G31_16570): flagellar basal body L-ring protein FlgH [K02393]
  I6G31_16575: flagellar basal body P-ring protein FlgI [K02394]
  flgJ (I6G31_16580): flagellar assembly peptidoglycan hydrolase FlgJ [K02395]
  flgK (I6G31_16585): flagellar hook-associated protein FlgK [K02396]
  flgL (I6G31_16590): flagellar hook-associated protein FlgL [K02397]
  flgM (I6G31_16530): anti-sigma-28 factor FlgM [K02398]
  flgN (I6G31_16525): flagellar export chaperone FlgN [K02399]
  flhA (I6G31_16505): flagellar biosynthesis protein FlhA [K02400]
  flhB (I6G31_16500): flagellar type III secretion system protein FlhB [K02401]
  flhD (I6G31_16440): flagellar transcriptional regulator FlhD [K02403]
  I6G31_16710: RNA polymerase sigma factor FliA [K02405]
  I6G31_16700: FliC/FljB family flagellin [K02406]
  I6G31_16705: FliC/FljB family flagellin [K02406]
  fliD (I6G31_16695): flagellar filament capping protein FliD [K02407]
  fliE (I6G31_16670): flagellar hook-basal body complex protein FliE [K02408]
  fliF (I6G31_16665): flagellar M-ring protein FliF [K02409]
  fliG (I6G31_16660): flagellar motor switch protein FliG [K02410]
  fliH (I6G31_16655): flagellar assembly protein FliH [K02411]
  fliI (I6G31_16650): flagellum-specific ATP synthase FliI [K02412; EC 7.4.2.8]
  fliJ (I6G31_16645): flagella biosynthesis chaperone FliJ [K02413]
  I6G31_16640: flagellar hook-length control protein FliK [K02414]
  fliL (I6G31_16635): flagellar basal body-associated protein FliL [K02415]
  fliM (I6G31_16630): flagellar motor switch protein FliM [K02416]
  fliN (I6G31_16625): flagellar motor switch protein FliN [K02417]
  fliO (I6G31_16620): flagellar biosynthetic protein FliO [K02418]
  fliP (I6G31_16615): flagellar type III secretion system pore protein FliP [K02419]
  fliQ (I6G31_16610): flagellar biosynthesis protein FliQ [K02420]
  fliR (I6G31_16605): flagellar type III secretion system protein FliR [K02421]
  fliS (I6G31_16690): flagellar export chaperone FliS [K02422]
  fliT (I6G31_16685): flagella biosynthesis regulatory protein FliT [K02423]
  fliZ (I6G31_16715): flagella biosynthesis regulatory protein FliZ [K02425]
  motA (I6G31_16450): flagellar motor stator protein MotA [K02556]
  motB (I6G31_16455): flagellar motor protein MotB [K02557]
  rpoD (I6G31_12515): RNA polymerase primary sigma factor [K03086]
  rpoN (I6G31_06820): RNA polymerase factor sigma-54 [K03092]

This pathway is Flagellar assembly - Proteus penneri.
KEGG pathway ppee02040
Class: Cellular Processes > Cell motility
